MapMan bin: Cell cycle organisation > mitosis and meiosis > metaphase to anaphase transition > Anaphase-Promoting Complex/Cyclosome (APC/C)-dependent ubiquitination
Species: Utricularia gibba
Database: MapMan bin assignment (PLAZA 5.0)
Identifier: 13.3.3.1
Parent bin: Cell cycle organisation > mitosis and meiosis > metaphase to anaphase transition
Child terms with annotated genes: Cell cycle organisation > mitosis and meiosis > metaphase to anaphase transition > Anaphase-Promoting Complex/Cyclosome (APC/C)-dependent ubiquitination > APC/C E3 ubiquitin protein ligase complex (12); Cell cycle organisation > mitosis and meiosis > metaphase to anaphase transition > Anaphase-Promoting Complex/Cyclosome (APC/C)-dependent ubiquitination > E2 ubiquitin-conjugating protein (2); Cell cycle organisation > mitosis and meiosis > metaphase to anaphase transition > Anaphase-Promoting Complex/Cyclosome (APC/C)-dependent ubiquitination > activator protein (FZR) (1); Cell cycle organisation > mitosis and meiosis > metaphase to anaphase transition > Anaphase-Promoting Complex/Cyclosome (APC/C)-dependent ubiquitination > activator protein (CDC20) (1); Cell cycle organisation > mitosis and meiosis > metaphase to anaphase transition > Anaphase-Promoting Complex/Cyclosome (APC/C)-dependent ubiquitination > regulatory protein (OSD1/UVI4) (2)

Cell cycle organisation > mitosis and meiosis > metaphase to anaphase transition > Anaphase-Promoting Complex/Cyclosome (APC/C)-dependent ubiquitination > APC/C E3 ubiquitin protein ligase complex (12):
- unitig_26.g9517
- unitig_0.g2210
- unitig_8.g3352
- unitig_63.g29476
- unitig_62.g23581
- unitig_37.g12363
- unitig_8.g2972
- unitig_37.g12587
- unitig_60.g25675
- unitig_747.g21183
- unitig_8.g3351
- unitig_26.g9058

Cell cycle organisation > mitosis and meiosis > metaphase to anaphase transition > Anaphase-Promoting Complex/Cyclosome (APC/C)-dependent ubiquitination > E2 ubiquitin-conjugating protein (2):
- unitig_22.g5695
- unitig_8.g3650

Cell cycle organisation > mitosis and meiosis > metaphase to anaphase transition > Anaphase-Promoting Complex/Cyclosome (APC/C)-dependent ubiquitination > activator protein (FZR) (1):
- unitig_0.g1022

Cell cycle organisation > mitosis and meiosis > metaphase to anaphase transition > Anaphase-Promoting Complex/Cyclosome (APC/C)-dependent ubiquitination > activator protein (CDC20) (1):
unitig_90.g27531

Cell cycle organisation > mitosis and meiosis > metaphase to anaphase transition > Anaphase-Promoting Complex/Cyclosome (APC/C)-dependent ubiquitination > regulatory protein (OSD1/UVI4) (2):
- unitig_26.g8909
- unitig_749.g14030
